Nucleotide metabolism > purines > salvage pathway > hypoxanthine/guanine phosphoribosyltransferase
Cyanidioschyzon merolae, MapMan bin assignment (Mercator4 X4, Ensembl Plants 39)

Identifier: 6.1.4.2
Parent bin: Nucleotide metabolism > purines > salvage pathway

Genes assigned to this bin (1):
- CYME_CME008C (hypoxanthine phosphoribosyltransferase)
